Bacteriochlorophyll biosynthesis (light-independent) in Roseateles depolymerans

Class: Porphyrin-containing compound metabolism. Proteins placed by automatic annotation (unreviewed entries).

Member: ferredoxin:protochlorophyllide reductase (ATP-dependent) (EC 1.3.7.7). Genes: bchL (RD2015_1011, A0A0U2TZB2), bchB (RD2015_1013, A0A0U3MRD0), bchN (RD2015_1014, A0A0U3MUC9)
  chlorophyllide a + oxidized 2[4Fe-4S]-[ferredoxin] + 2 ADP + 2 phosphate = protochlorophyllide a + reduced 2[4Fe-4S]-[ferredoxin] + 2 ATP + 2 H2O [RHEA:28202]
Member: magnesium-protoporphyrin IX monomethyl ester (oxidative) cyclase (EC 1.14.13.81). Genes: acsF (RD2015_1005, A0A0U3MZV8)
  Mg-protoporphyrin IX 13-monomethyl ester + 3 NADPH + 3 O2 + 2 H(+) = 3,8-divinyl protochlorophyllide a + 3 NADP(+) + 5 H2O [RHEA:33235]
